L-arginine biosynthesis in Arcobacter acticola

Class: Amino-acid biosynthesis. Proteins placed by automatic annotation (unreviewed entries).

Sub-pathway: N(2)-acetyl-L-ornithine from L-glutamate
Step 1 of 4: amino-acid N-acetyltransferase (EC 2.3.1.1); glutamate N-acetyltransferase (EC 2.3.1.35). Genes: argJ (AACT_2357, A0A6M8ELP6)
  L-glutamate + acetyl-CoA = N-acetyl-L-glutamate + CoA + H(+) [RHEA:24292]
  N(2)-acetyl-L-ornithine + L-glutamate = N-acetyl-L-glutamate + L-ornithine [RHEA:15349]
Step 2 of 4: acetylglutamate kinase (EC 2.7.2.8). Genes: argB (AACT_2650, A0A6M8EGH3)
  N-acetyl-L-glutamate + ATP = N-acetyl-L-glutamyl 5-phosphate + ADP [RHEA:14629]
Step 3 of 4: N-acetyl-gamma-glutamyl-phosphate reductase (EC 1.2.1.38). Genes: argC (AACT_0895, A0A6M8EHM8)
  N-acetyl-L-glutamate 5-semialdehyde + phosphate + NADP(+) = N-acetyl-L-glutamyl 5-phosphate + NADPH + H(+) [RHEA:21588]

Sub-pathway: carbamoyl phosphate from bicarbonate
Step 1 of 1: carbamoyl-phosphate synthase (glutamine-hydrolyzing) (EC 6.3.5.5). Genes: carA (AACT_0177, A0A6M8EHR5)
  hydrogencarbonate + L-glutamine + 2 ATP + H2O = carbamoyl phosphate + L-glutamate + 2 ADP + phosphate + 2 H(+) [RHEA:18633]
  L-glutamine + H2O = L-glutamate + NH4(+) [RHEA:15889]
Step 1 of 1: carbamoyl-phosphate synthase (glutamine-hydrolyzing) (EC 6.3.5.5); carbamoyl-phosphate synthase (ammonia) (EC 6.3.4.16). Genes: carB (AACT_1375, A0A6M8EGI4)
  hydrogencarbonate + L-glutamine + 2 ATP + H2O = carbamoyl phosphate + L-glutamate + 2 ADP + phosphate + 2 H(+) [RHEA:18633]
  hydrogencarbonate + NH4(+) + 2 ATP = carbamoyl phosphate + 2 ADP + phosphate + 2 H(+) [RHEA:18029]

Sub-pathway: L-arginine from L-ornithine and carbamoyl phosphate
Step 2 of 3: argininosuccinate synthase (EC 6.3.4.5). Genes: argG (AACT_1463, A0A6M8EVU8)
  L-citrulline + L-aspartate + ATP = 2-(N(omega)-L-arginino)succinate + AMP + diphosphate + H(+) [RHEA:10932]
Step 3 of 3: argininosuccinate lyase (EC 4.3.2.1). Genes: argH (AACT_0891, A0A6M8EY28)
  2-(N(omega)-L-arginino)succinate = fumarate + L-arginine [RHEA:24020]
